Organism: Ramlibacter lithotrophicus. Proteins placed by automatic annotation (unreviewed entries).

Member: alpha,alpha-trehalose-phosphate synthase (UDP-forming) (EC 2.4.1.15). Genes: otsA (RAMLITH_24575, A0A7X6DKT4)
  D-glucose 6-phosphate + UDP-alpha-D-glucose = alpha,alpha-trehalose 6-phosphate + UDP + H(+) [RHEA:18889]
Member: trehalose-phosphatase (EC 3.1.3.12). Genes: otsB (RAMLITH_09565, A0A7X6DFB1), otsB (RAMLITH_24565, A0A7X6DKS7)
  alpha,alpha-trehalose 6-phosphate + H2O = alpha,alpha-trehalose + phosphate [RHEA:23420]
Other members. Genes: treZ (RAMLITH_02910, A0A7X6DCP3)

Pathway: trehalose biosynthesis (glycan biosynthesis) in Ramlibacter lithotrophicus.
